Pathway: Lipopolysaccharide biosynthesis - Thalassomonas haliotis
KEGG pathway that00540
Organism: Thalassomonas haliotis (Prokaryotes > Bacteria > other Gammaproteobacteria > Thalassomonas)
Projected from a reference pathway through KEGG orthologs, so not all of it need apply to this organism.
Class: Metabolism > Glycan biosynthesis and metabolism

[KDO2-lipid A biosynthesis, Raetz pathway, LpxL-LpxM type (module M00060, partly present)]
1. UDP-N-acetyl-alpha-D-glucosamine => UDP-3-O-(3-hydroxytetradecanoyl)-N-acetylglucosamine. (3R)-3-Hydroxytetradecanoyl-[acyl-carrier protein] + UDP-N-acetyl-alpha-D-glucosamine <=> Acyl-carrier protein + UDP-3-O-(3-hydroxytetradecanoyl)-N-acetylglucosamine (R04567, EC 2.3.1.129). Catalysed by UDP-N-acetylglucosamine acyltransferase: lpxA (H3N35_19430).
2. UDP-3-O-(3-hydroxytetradecanoyl)-N-acetylglucosamine => UDP-3-O-(3-hydroxytetradecanoyl)-D-glucosamine. UDP-3-O-(3-hydroxytetradecanoyl)-N-acetylglucosamine + H2O <=> UDP-3-O-(3-hydroxytetradecanoyl)-D-glucosamine + Acetate (R04587, EC 3.5.1.108). Catalysed by UDP-3-O-[3-hydroxymyristoyl] N-acetylglucosamine deacetylase: lpxC (H3N35_23915).
3. UDP-3-O-(3-hydroxytetradecanoyl)-D-glucosamine => UDP-2,3-bis(3-hydroxytetradecanoyl)glucosamine. UDP-3-O-(3-hydroxytetradecanoyl)-D-glucosamine + (3R)-3-Hydroxytetradecanoyl-[acyl-carrier protein] <=> UDP-2,3-bis(3-hydroxytetradecanoyl)glucosamine + Acyl-carrier protein (R04550, EC 2.3.1.191). Catalysed by UDP-3-O-[3-hydroxymyristoyl] glucosamine N-acyltransferase: lpxD (H3N35_19440).
4. UDP-2,3-bis(3-hydroxytetradecanoyl)glucosamine => Lipid X. UDP-2,3-bis(3-hydroxytetradecanoyl)glucosamine + H2O <=> UMP + Lipid X (R04549, EC 3.6.1.54). Catalysed by UDP-2,3-diacylglucosamine hydrolase: H3N35_09350.
5. UDP-2,3-bis(3-hydroxytetradecanoyl)glucosamine + Lipid X => Lipid A disaccharide. UDP-2,3-bis(3-hydroxytetradecanoyl)glucosamine + Lipid X <=> UDP + Lipid A disaccharide (R04606, EC 2.4.1.182). Catalysed by lipid-A-disaccharide synthase: lpxB (H3N35_19425).
6. Lipid A disaccharide => 2,3,2'3'-Tetrakis(3-hydroxytetradecanoyl)-D-glucosaminyl-1,6-beta-D-glucosamine 1,4'-bisphosphate. ATP + Lipid A disaccharide <=> ADP + 2,3,2'3'-Tetrakis(3-hydroxytetradecanoyl)-D-glucosaminyl-1,6-beta-D-glucosamine 1,4'-bisphosphate (R04657, EC 2.7.1.130). Catalysed by tetraacyldisaccharide 4'-kinase: H3N35_08140.
7. 2,3,2'3'-Tetrakis(3-hydroxytetradecanoyl)-D-glucosaminyl-1,6-beta-D-glucosamine 1,4'-bisphosphate => 3-Deoxy-D-manno-octulosonyl-lipid IV(A). 2,3,2'3'-Tetrakis(3-hydroxytetradecanoyl)-D-glucosaminyl-1,6-beta-D-glucosamine 1,4'-bisphosphate + CMP-3-deoxy-D-manno-octulosonate <=> 3-Deoxy-D-manno-octulosonyl-lipid IV(A) + CMP (R04658, EC 2.4.99.12). Catalysed by 3-deoxy-D-manno-octulosonic-acid transferase: waaA (H3N35_26370).
8. 3-Deoxy-D-manno-octulosonyl-lipid IV(A) => KDO2-lipid IVA. 3-Deoxy-D-manno-octulosonyl-lipid IV(A) + CMP-3-deoxy-D-manno-octulosonate <=> KDO2-lipid IVA + CMP (R05074, EC 2.4.99.13). Catalysed by 3-deoxy-D-manno-octulosonic-acid transferase: waaA.
9. KDO2-lipid IVA => Lauroyl-KDO2-lipid IV(A). Dodecanoyl-[acyl-carrier protein] + KDO2-lipid IVA <=> Lauroyl-KDO2-lipid IV(A) + Acyl-carrier protein (R05146, EC 2.3.1.241). Catalysed by Kdo2-lipid IVA lauroyltransferase/acyltransferase: lpxL (H3N35_06025).
10. Lauroyl-KDO2-lipid IV(A) => KDO2-lipid A. Reaction R05075. No gene is listed for this step.

[Further reactions]
Lipid IVB => Deacyl-lipid IVB. Lipid IVB + H2O <=> Deacyl-lipid IVB + (R)-3-Hydroxymyristic acid (R12198, EC 3.1.1.-). Catalysed by lipid A 3-O-deacylase: H3N35_27395.
2,3,2'3'-Tetrakis(3-hydroxytetradecanoyl)-D-glucosaminyl-1,6-beta-D-glucosamine 1,4'-bisphosphate => Deacyl-lipid IVA. 2,3,2'3'-Tetrakis(3-hydroxytetradecanoyl)-D-glucosaminyl-1,6-beta-D-glucosamine 1,4'-bisphosphate + H2O <=> Deacyl-lipid IVA + (R)-3-Hydroxymyristic acid (R12199, EC 3.1.1.-). Catalysed by lipid A 3-O-deacylase: H3N35_27395.
3-Deoxy-D-manno-octulosonyl-lipid IV(A) => 4-O-Phospho-alpha-Kdo-(2->6)-lipid IVA. 3-Deoxy-D-manno-octulosonyl-lipid IV(A) + ATP <=> 4-O-Phospho-alpha-Kdo-(2->6)-lipid IVA + ADP (R09767, EC 2.7.1.166). Catalysed by 3-deoxy-D-manno-octulosonic acid kinase: H3N35_26380.
Octadecanoyl-[acyl-carrier protein] + H. pylori KDO2-lipid IVA <=> Stearoyl-KDO2-lipid IVA + Acyl-carrier protein (R12193, EC 2.3.1.-). Catalysed by Kdo2-lipid IVA lauroyltransferase/acyltransferase: lpxL.
3-Deoxy-D-manno-octulosonyl-lipid IV(A) + CMP-3-deoxy-D-manno-octulosonate <=> Di[3-deoxy-D-manno-octulosonyl]-lipid IV(A) + CMP (R06285, EC 2.4.99.13). Catalysed by 3-deoxy-D-manno-octulosonic-acid transferase: waaA.
